AGORA2 Kocuria rhizophila P7 4: Lysine metabolism
Organism: Kocuria rhizophila P7 4
13 reactions and 18 genes.
Reactions are grouped by the subsystem they have in other AGORA2 strains.

reaction | equation | compartment | EC | gene rule | PMID
3ABUTCOAL: 3-aminobutyryl-CoA ammonia-lyase | L-3-Aminobutyryl-CoA + proton -> crotonoyl-CoA(4-) + Ammonium | cytoplasm | 4.3.1.14 | WP_019311156.1 | -
ACCOALYS2: Lysine biosynthesis AAA pathway 2/AcetylCoA to Lysine | N2-Acetyl-L-aminoadipyl-delta-phosphate + Nicotinamide adenine dinucleotide phosphate - reduced -> N2-Acetyl-L-aminoadipate semialdehyde + Nicotinamide adenine dinucleotide phosphate + hydrogenphosphate | cytoplasm | - | WP_050899432.1 or GGK_RS0104025 | -
ACEDIPIT: Acetyl-L,L-diaminopimelate aminotransferase | 2-Oxoglutarate + N6-Acetyl-LL-2,6-diaminoheptanedioate <-> N Acetyl L 2 amino 6 oxopimelate + L-glutamate | cytoplasm | 2.6.1.- | 1029824.3.684.peg | -
SDPTA: succinyldiaminopimelate transaminase | 2-Oxoglutarate + N-Succinyl-LL-2,6-diaminoheptanedioate <-> L-glutamate + N-Succinyl-2-L-amino-6-oxoheptanedioate | cytoplasm | 2.6.1.17 | 1029824.3.579_9.peg | -
CELYSOR: N2-(D-1-carboxylethyl)-L-lysine:NADP+ oxidoreductase (L-lysine-forming) | Water + Lysopine + Nicotinamide adenine dinucleotide phosphate <-> proton + L-lysine + Nicotinamide adenine dinucleotide phosphate - reduced + Pyruvate | cytoplasm | - | proC [WP_019311108.1] or GGK_RS0111465 | -
LYSR: Lysine racemase | L-lysine <-> D-lysine | cytoplasm | - | GGK_RS0109700 | -
4HTHDS: 4-hydroxy-tetrahydrodipicolinate synthase | L-Aspartate 4-semialdehyde + Pyruvate <-> 4-hydroxy-tetrahydrodipicolinate + Water + proton | cytoplasm | - | 1029824.3.2065.peg or 1029824.3.265.peg | -
4HTHDR: 4-hydroxy-tetrahydrodipicolinate reductase | 4-hydroxy-tetrahydrodipicolinate + proton + Nicotinamide adenine dinucleotide - reduced <-> Water + Nicotinamide adenine dinucleotide + 2,3,4,5-Tetrahydrodipicolinate | cytoplasm | - | 1029824.3.2063.peg | -
THDPS: tetrahydrodipicolinate succinylase | Water + Succinyl-CoA + 2,3,4,5-Tetrahydrodipicolinate -> Coenzyme A + N-Succinyl-2-L-amino-6-oxoheptanedioate | cytoplasm | 2.3.1.117 | 1029824.3.576.peg | -
DAPDA: N-acetyl-L,L-diaminopimelate deacetylase | Water + N6-Acetyl-LL-2,6-diaminoheptanedioate <-> LL-2,6-Diaminoheptanedioate + Acetate | cytoplasm | 3.5.1.47 | 1029824.3.2076_17.peg | -
DAPE: diaminopimelate epimerase | LL-2,6-Diaminoheptanedioate <-> meso-2,6-Diaminoheptanedioate | cytoplasm | 5.1.1.7 | WP_050899515.1 or GGK_RS0110455 | -
DAPDC: diaminopimelate decarboxylase | meso-2,6-Diaminoheptanedioate + proton -> Carbon dioxide + L-lysine | cytoplasm | 4.1.1.20 | 1029824.3.954_21.peg or 1029824.3.958_21.peg | -
SDPDS: succinyl-diaminopimelate desuccinylase | Water + N-Succinyl-LL-2,6-diaminoheptanedioate -> LL-2,6-Diaminoheptanedioate + Succinate | cytoplasm | 3.5.1.18 | 1029824.3.574.peg | -